Folate Metabolism in Bacillus lentus NBRC 16444
Subsystem of EMBL GEMs Bacillus lentus NBRC 16444, a genome-scale metabolic model of Bacillus lentus NBRC 16444. It holds 12 reactions and 9 genes.
The model file names no subsystems; reactions are grouped by the subsystem or pathway that their identifiers have in BiGG, VMH, KEGG or MetaCyc, so a group may be only a fragment of its pathway.

- 2-Amino-4-hydroxy-6-(erythro-1,2,3-trihydroxypropyl)dihydropteridine triphosphate + 3 H2O → Dihydroneopterin + 2 H+ + 3 Phosphate in the cytosol. Alkaline phosphatase  Dihydroneopterin (EC 3.1.3.1), encoded by WP_066140303.1.
- 7,8-Dihydrofolate + NADP+ ⇌ NADPH + Folate in the cytosol. Dihydrofolate reductase, encoded by WP_066137978.1.
- Glycolaldehyde + H2O + NAD+ → Glycolate + 2 H+ + NADH in the cytosol. Glycolaldehyde dehydrogenase (EC 1.2.1.21), encoded by WP_066136815.1 or WP_066138205.1.
- ATP + 2 Amino 4 hydroxy 6 hydroxymethyl 7 8 dihydropteridine → AMP + H+ + 2 Amino 4 hydroxy 6 hydroxymethyl 7 8 dihydropteridine diphosphate in the cytosol. 2-amino-4-hydroxy-6-hydroxymethyldihydropteridine diphosphokinase, encoded by WP_066146262.1.
- 4-Aminobenzoate + 2 Amino 4 hydroxy 6 hydroxymethyl 7 8 dihydropteridine diphosphate → Dihydropteroate + Diphosphate in the cytosol. Dihydropteroate synthase (EC 2.5.1.15), encoded by WP_066146256.1.
- 5,10-Methylenetetrahydrofolate + NADP+ ⇌ 5,10-Methenyltetrahydrofolate + NADPH in the cytosol. Methylenetetrahydrofolate dehydrogenase (NADP) (EC 1.5.1.5), encoded by WP_066137485.1.
- H2O + 5,10-Methenyltetrahydrofolate ⇌ 10-Formyltetrahydrofolate + H+ in the cytosol. Methenyltetrahydrofolate cyclohydrolase (EC 3.5.4.9), encoded by WP_066137485.1.
- 10-Formyltetrahydrofolate + H2O → Formate + H+ + 5,6,7,8-Tetrahydrofolate in the cytosol. Formyltetrahydrofolate deformylase (EC 3.5.1.10), encoded by WP_066143338.1.
- ATP + Formate + 5,6,7,8-Tetrahydrofolate → 10-Formyltetrahydrofolate + ADP + Phosphate in the cytosol. Formate-tetrahydrofolate ligase (EC 6.3.4.3), no gene assigned.
- H2O + 5,10-Methenyltetrahydrofolate → 5-Formyltetrahydrofolate + H+ in the cytosol. Tetrahydrofolate aminomethyltransferase (EC 2.1.2.10), no gene assigned.
- 5-Formyltetrahydrofolate + L-Glutamate + H+ → 5,6,7,8-Tetrahydrofolate + N-Formyl-L-glutamate in the cytosol. 5-Formyltetrahydrofolate (EC 2.1.2.5), no gene assigned.
- 2 H+ + 5,10-Methylenetetrahydrofolate + NADPH → 5-Methyltetrahydrofolate + NADP+ in the cytosol. 5 10 methylenetetrahydrofolatereductase  NADPH (EC 1.5.1.20), encoded by WP_066137699.1.